Pathway: Arginine and proline metabolism - Drepanopeziza brunnea
KEGG pathway mbe00330
Organism: Drepanopeziza brunnea (Eukaryotes > Fungi > Ascomycetes > Leotiomycetes)
The steps and any description are KEGG's general ones. This genome's genes are matched to them by orthology.
Class: Metabolism > Amino acid metabolism

Proline metabolism (module M00972, complete in this genome)
Step 1: L-Ornithine <=> L-Glutamate 5-semialdehyde. L-Ornithine + 2-Oxoglutarate <=> L-Glutamate 5-semialdehyde + L-Glutamate (R00667, EC 2.6.1.13). Catalysed by ornithine--oxo-acid transaminase: MBM_07708.
Step 2: L-Glutamate 5-semialdehyde <=> (S)-1-Pyrroline-5-carboxylate. L-Glutamate 5-semialdehyde <=> (S)-1-Pyrroline-5-carboxylate + H2O (R03314). Non-enzymatic.
Step 3: (S)-1-Pyrroline-5-carboxylate <=> L-Proline. L-Proline + NAD+ <=> (S)-1-Pyrroline-5-carboxylate + NADH + H+ (R01248, EC 1.5.1.2). Catalysed by pyrroline-5-carboxylate reductase: MBM_00210, MBM_04940. Alternatively: L-Proline + NADP+ <=> (S)-1-Pyrroline-5-carboxylate + NADPH + H+ (R01251, EC 1.5.1.2). Catalysed by pyrroline-5-carboxylate reductase: MBM_00210, MBM_04940.
Step 4: L-Proline => (S)-1-Pyrroline-5-carboxylate. L-Proline + Quinone <=> (S)-1-Pyrroline-5-carboxylate + Hydroquinone (R01253, EC 1.5.5.2). Catalysed by proline dehydrogenase: MBM_05672.

Proline biosynthesis, glutamate => proline (module M00015, complete in this genome)
Step 1: L-Glutamate => L-Glutamyl 5-phosphate. ATP + L-Glutamate <=> ADP + L-Glutamyl 5-phosphate (R00239, EC 2.7.2.11). Catalysed by glutamate 5-kinase: MBM_00277.
Step 2: L-Glutamyl 5-phosphate => L-Glutamate 5-semialdehyde. L-Glutamate 5-semialdehyde + Orthophosphate + NADP+ <=> L-Glutamyl 5-phosphate + NADPH + H+ (R03313, EC 1.2.1.41). Catalysed by glutamate-5-semialdehyde dehydrogenase: MBM_08063.
Step 3: L-Glutamate 5-semialdehyde <=> (S)-1-Pyrroline-5-carboxylate. L-Glutamate 5-semialdehyde <=> (S)-1-Pyrroline-5-carboxylate + H2O (R03314). Non-enzymatic.
Step 4: (S)-1-Pyrroline-5-carboxylate <=> L-Proline. Reaction R01251 (MBM_00210, MBM_04940), as in step 3 of module M00972.

Polyamine biosynthesis, arginine => ornithine => putrescine (module M00134, complete in this genome)
Step 1: L-Arginine => L-Ornithine. L-Arginine + H2O <=> L-Ornithine + Urea (R00551, EC 3.5.3.1). Catalysed by arginase: MBM_09470.
Step 2: L-Ornithine => Putrescine. L-Ornithine <=> Putrescine + CO2 (R00670, EC 4.1.1.17). Catalysed by ornithine decarboxylase: MBM_07792.

Polyamine biosynthesis, arginine => agmatine => putrescine => spermidine (module M00133, partly present)
Step 1: L-Arginine => Agmatine. Reaction R00566. No gene is listed for this step.
Step 2: Agmatine => Putrescine. Reaction R01157. No gene is listed for this step.
Step 3: New starting compound: S-Adenosyl-L-methionine => S-Adenosylmethioninamine. S-Adenosyl-L-methionine + H+ <=> S-Adenosylmethioninamine + CO2 (R00178, EC 4.1.1.50). Catalysed by S-adenosylmethionine decarboxylase: MBM_08467.
Step 4: S-Adenosylmethioninamine + Putrescine => Spermidine. S-Adenosylmethioninamine + Putrescine <=> 5'-Methylthioadenosine + Spermidine (R01920, EC 2.5.1.16). Catalysed by spermidine synthase: MBM_05335.

GABA biosynthesis, eukaryotes, putrescine => GABA (module M00135, partly present)
Step 1: Putrescine => N-Acetylputrescine. Reaction R01156. No gene is listed for this step.
Step 2: N-Acetylputrescine => N4-Acetylaminobutanal. N-Acetylputrescine + H2O + Oxygen <=> N4-Acetylaminobutanal + Ammonia + Hydrogen peroxide (R04025, EC 1.4.3.4). Catalysed by monoamine oxidase: MBM_04717.
Step 3: N4-Acetylaminobutanal => 4-Acetamidobutanoate. N4-Acetylaminobutanal + NAD+ + H2O <=> 4-Acetamidobutanoate + NADH + H+ (R05050, EC 1.2.1.3). Catalysed by aldehyde dehydrogenase (NAD+): MBM_03637, MBM_05218.
Step 4: 4-Acetamidobutanoate => 4-Aminobutanoate. Reaction R01987. No gene is listed for this step.

Further reactions
- L-Glutamate 5-semialdehyde => L-Glutamate. L-Glutamate 5-semialdehyde + NADP+ + H2O <=> L-Glutamate + NADPH + H+ (R13148, EC 1.2.1.88). Catalysed by 1-pyrroline-5-carboxylate dehydrogenase: MBM_05755.
- 4-Guanidinobutanamide => 4-Guanidinobutanoate. 4-Guanidinobutanamide + H2O <=> 4-Guanidinobutanoate + Ammonia (R03180, EC 3.5.1.4). Catalysed by amidase: MBM_00009, MBM_00100, MBM_00380, MBM_01880, MBM_07401, MBM_08137, MBM_08413.
- 4-Aminobutyraldehyde => 4-Aminobutanoate. 4-Aminobutyraldehyde + NADP+ + H2O <=> 4-Aminobutanoate + NADPH + H+ (R01986, EC 1.2.1.3). Catalysed by aldehyde dehydrogenase (NAD+): MBM_03637, MBM_05218.
- 4-Aminobutyraldehyde => 4-Aminobutanoate. 4-Aminobutyraldehyde + NAD+ + H2O <=> 4-Aminobutanoate + NADH + H+ (R02549, EC 1.2.1.3). Catalysed by aldehyde dehydrogenase (NAD+): MBM_03637, MBM_05218.
- Spermine => Spermidine. Spermine + Oxygen + H2O <=> Spermidine + 3-Aminopropanal + Hydrogen peroxide (R09076, EC 1.5.3.17). Catalysed by polyamine oxidase: MBM_07212.
- Spermidine => Putrescine. Spermidine + Oxygen + H2O <=> Putrescine + 3-Aminopropanal + Hydrogen peroxide (R09077, EC 1.5.3.17). Catalysed by polyamine oxidase: MBM_07212.
- Creatinine => N-Methylhydantoin. Creatinine + H2O <=> N-Methylhydantoin + Ammonia (R02922, EC 3.5.4.21). Catalysed by cytosine/creatinine deaminase: MBM_04901.
- L-Glutamate 5-semialdehyde => L-Glutamate. L-Glutamate 5-semialdehyde + NAD+ + H2O <=> L-Glutamate + NADH + H+ (R00245, EC 1.2.1.88). Catalysed by 1-pyrroline-5-carboxylate dehydrogenase: MBM_05755.
- (S)-1-Pyrroline-5-carboxylate => L-Glutamate. (S)-1-Pyrroline-5-carboxylate + NAD+ + 2 H2O <=> L-Glutamate + NADH + H+ (R00707, EC 1.2.1.88). Catalysed by 1-pyrroline-5-carboxylate dehydrogenase: MBM_05755.
- L-Proline => Hydroxyproline. L-Proline + 2-Oxoglutarate + Oxygen <=> Hydroxyproline + Succinate + CO2 (R01252, EC 1.14.11.2). Catalysed by prolyl 4-hydroxylase: MBM_08740, MBM_08897.
- L-1-Pyrroline-3-hydroxy-5-carboxylate => Hydroxyproline. Hydroxyproline + NAD+ <=> L-1-Pyrroline-3-hydroxy-5-carboxylate + NADH + H+ (R03291, EC 1.5.1.2). Catalysed by pyrroline-5-carboxylate reductase: MBM_00210, MBM_04940.
- L-1-Pyrroline-3-hydroxy-5-carboxylate => Hydroxyproline. Hydroxyproline + NADP+ <=> L-1-Pyrroline-3-hydroxy-5-carboxylate + NADPH + H+ (R03293, EC 1.5.1.2). Catalysed by pyrroline-5-carboxylate reductase: MBM_00210, MBM_04940.
- L-4-Hydroxyglutamate semialdehyde => L-erythro-4-Hydroxyglutamate. L-erythro-4-Hydroxyglutamate + NADH + H+ <=> L-4-Hydroxyglutamate semialdehyde + NAD+ + H2O (R05051, EC 1.2.1.88). Catalysed by 1-pyrroline-5-carboxylate dehydrogenase: MBM_05755.
- L-erythro-4-Hydroxyglutamate => (4R)-4-Hydroxy-2-oxoglutarate. L-erythro-4-Hydroxyglutamate + 2-Oxoglutarate <=> (4R)-4-Hydroxy-2-oxoglutarate + L-Glutamate (R05052, EC 2.6.1.1). Catalysed by aspartate aminotransferase, cytoplasmic: MBM_00726; aspartate aminotransferase, mitochondrial: MBM_08997.
- (4R)-4-Hydroxy-2-oxoglutarate => Glyoxylate + Pyruvate. (4R)-4-Hydroxy-2-oxoglutarate <=> Pyruvate + Glyoxylate (R00471, EC 4.1.3.16). Catalysed by 4-hydroxy-2-oxoglutarate aldolase: MBM_05778.
- L-1-Pyrroline-3-hydroxy-5-carboxylate => L-erythro-4-Hydroxyglutamate. L-1-Pyrroline-3-hydroxy-5-carboxylate + NAD+ + 2 H2O <=> L-erythro-4-Hydroxyglutamate + NADH + H+ (R04444, EC 1.2.1.88). Catalysed by 1-pyrroline-5-carboxylate dehydrogenase: MBM_05755.
- L-1-Pyrroline-3-hydroxy-5-carboxylate => L-erythro-4-Hydroxyglutamate. L-1-Pyrroline-3-hydroxy-5-carboxylate + NADP+ + 2 H2O <=> L-erythro-4-Hydroxyglutamate + NADPH + H+ (R04445, EC 1.2.1.88). Catalysed by 1-pyrroline-5-carboxylate dehydrogenase: MBM_05755.
- D-Proline => 1-Pyrroline-2-carboxylate. D-Proline + Oxygen <=> 1-Pyrroline-2-carboxylate + Hydrogen peroxide (R02894, EC 1.4.3.3). Catalysed by D-amino-acid oxidase: MBM_02024, MBM_02443, MBM_03167, MBM_05129, MBM_09687.
- Peptide => L-Proline. Peptide + H2O <=> L-Proline + Peptide (R00135, EC 3.4.11.5). Catalysed by proline iminopeptidase: MBM_08978.

Other genes on the map
- MBM_04473: hypothetical protein [K25365; EC 3.5.3.7, 3.5.3.10]
- MBM_05277: agmatinase [K25365; EC 3.5.3.7, 3.5.3.10]

Modules complete in this genome
- Polyamine biosynthesis, arginine => ornithine => putrescine (M00134)
- Proline biosynthesis, glutamate => proline (M00015)
- Proline degradation, proline => glutamate (M00970)
- Proline metabolism (M00972)
